Citrate cycle (TCA cycle) in Burkholderia sp. (strain CCGE1002)
Subsystem of Path2Models BMID000000141781, a genome-scale metabolic model of Burkholderia sp. (strain CCGE1002). It holds 26 reactions and 58 genes.
The model assigns no subsystems; reactions are grouped by the KEGG pathway of their KEGG reaction, so a group may be only a fragment of its pathway. Arrows are two-way because the pipeline did not curate directions.

reaction | equation | compartment | EC | gene rule | PMID
MNXR5404_i: oxalosuccinate carboxy-lyase (2-oxoglutarate-forming) | H(+) + oxalatosuccinate(3-) <=> CO(2) + 2-oxoglutarate | intracellular | 1.1.1.41, 1.1.1.42, 4.1.1.- | BC1002_0850 or BC1002_2409 or BC1002_4714 or MetaCyc_GJ7J_4794_MONOMER or MetaCyc_GJ7J_859_MONOMER or MetaCyc_GJ7J_2459_MONOMER | -
MNXR59171_i: R00621 | 2 H(+) + 2-oxoglutarate + Thiamine diphosphate <=> CO(2) + 3-Carboxy-1-hydroxypropyl-ThPP | intracellular | 1.2.4.2 | BC1002_1197 or BC1002_1198 or BC1002_1199 or BC1002_1901 | -
MNXR59473_i: R03316 | [Dihydrolipoyllysine-residue succinyltransferase] S-succinyldihydrolipoyllysine + Thiamine diphosphate <=> 3-Carboxy-1-hydroxypropyl-ThPP + Enzyme N6-(lipoyl)lysine | intracellular | 1.2.4.2 | BC1002_1197 or BC1002_1198 or BC1002_1199 or BC1002_1901 | -
MNXR59470_i: R03270 | H(+) + [Dihydrolipoyllysine-residue acetyltransferase] S-acetyldihydrolipoyllysine + Thiamine diphosphate <=> 2-Hydroxyethyl-ThPP + Enzyme N6-(lipoyl)lysine | intracellular | 1.2.4.1 | BC1002_1903 or BC1002_5371 or BC1002_5942 or BC1002_5943 or BC1002_6669 or BC1002_6670 or BC1002_1199 or BC1002_1901 or BC1002_1902 or BC1002_5941 or BC1002_6671 | -
MNXR59103_i: pyruvate:thiamin diphosphate acetaldehydetransferase (decarboxylating) | H(+) + H(+) + pyruvate + Thiamine diphosphate <=> CO(2) + 2-Hydroxyethyl-ThPP | intracellular | 1.2.4.1, 2.2.1.6, 4.1.1.1 | BC1002_1903 or BC1002_5371 or BC1002_5942 or BC1002_5943 or BC1002_6669 or BC1002_6670 or BC1002_0876 or BC1002_0941 or BC1002_0942 or BC1002_3090 or BC1002_3374 or BC1002_1199 or BC1002_1901 or BC1002_1902 or BC1002_5941 or BC1002_6671 or MetaCyc_GJ7J_6040_MONOMER or MetaCyc_GJ7J_6763_MONOMER | -
MNXR55831_i: GTP:oxaloacetate carboxy-lyase (adding GTP;phosphoenolpyruvate-forming) | H(+) + oxaloacetate + GTP <=> CO(2) + GDP(2-) + phosphoenolpyruvate | intracellular | 4.1.1.32 | BC1002_0020 or BC1002_0773 or MetaCyc_GJ7J_21_MONOMER | -
MNXR57656_i: ITP:oxaloacetate carboxy-lyase (adding ITP; phosphoenolpyruvate-forming) | H(+) + CO(2) + phosphoenolpyruvate + IDP <=> ITP(3-) + oxaloacetate | intracellular | 4.1.1.32, 4.1.1.49 | BC1002_0020 or BC1002_0773 | -
MNXR59181_i: Succinate:CoA ligase (IDP-forming) | H(+) + phosphate + IDP + succinyl-CoA(5-) <=> CoA + succinate(2-) + ITP(3-) | intracellular | 6.2.1.4 | BC1002_2552 or BC1002_2553 | -
MNXR4958_i: Succinate:CoA ligase (ADP-forming) | ADP + phosphate + succinyl-CoA(5-) <=> CoA + succinate(2-) + ATP | intracellular | 6.2.1.4, 6.2.1.5 | BC1002_2552 or BC1002_2553 | -
MNXR55927_i: Succinate:CoA ligase (GDP-forming) | H(+) + CoA + succinate(2-) + GTP <=> GDP(2-) + phosphate + succinyl-CoA(5-) | intracellular | 6.2.1.4 | BC1002_2552 or BC1002_2553 | -
MNXR15076_i: succinyl-CoA:enzyme N6-(dihydrolipoyl)lysine S-succinyltransferase | dihydrolipoylprotein + succinyl-CoA(5-) <=> CoA + [Dihydrolipoyllysine-residue succinyltransferase] S-succinyldihydrolipoyllysine | intracellular | 2.3.1.61 | BC1002_1198 or BC1002_1197 or BC1002_1199 or BC1002_1901 | -
MNXR3972_i: 2-oxoglutarate:ferredoxin oxidoreductase (decarboxylating) | 2 H(+) + CO(2) + 2 reduced ferredoxin + succinyl-CoA(5-) <=> CoA + 2 oxidized ferredoxin + 2-oxoglutarate | intracellular | 1.2.7.3 | BC1002_1197 or BC1002_1198 or BC1002_1199 or BC1002_1901 | -
MNXR31728_i: Isocitrate:NAD+ oxidoreductase (decarboxylating) | NAD(+) + isocitrate(3-) <=> NADH(2-) + CO(2) + 2-oxoglutarate | intracellular | 1.1.1.286, 1.1.1.41 | BC1002_0850 or BC1002_2409 or BC1002_4714 | -
MNXR56605_i: pyruvate:ferredoxin 2-oxidoreductase (CoA-acetylating) | H(+) + CO(2) + reduced ferredoxin + acetyl-CoA(4-) <=> CoA + oxidized ferredoxin + pyruvate | intracellular | 1.2.7.-, 1.2.7.1 | BC1002_1199 or BC1002_1901 or BC1002_1902 or BC1002_1903 or BC1002_5371 or BC1002_5941 or BC1002_5942 or BC1002_5943 or BC1002_6669 or BC1002_6670 or BC1002_6671 or MetaCyc_GJ7J_167_MONOMER or MetaCyc_GJ7J_2995_MONOMER | -
MNXR4112_i: Pyruvate:carbon-dioxide ligase (ADP-forming) | pyruvate + ATP + bicarbonate <=> H(+) + oxaloacetate + ADP + phosphate | intracellular | 6.4.1.1 | MetaCyc_GJ7J_2736_MONOMER | -
MNXR1298_i: acetyl-CoA:oxaloacetate C-acetyltransferase (thioester-hydrolysing) | H2O + acetyl-CoA(4-) + oxaloacetate <=> H(+) + CoA + citrate | intracellular | 2.3.3.1, 2.3.3.3, 4.1.3.7 | BC1002_2442 or BC1002_4096 or BC1002_5202 or BC1002_5194 or BC1002_5325 or BC1002_5359 or MetaCyc_GJ7J_4175_MONOMER or MetaCyc_GJ7J_5283_MONOMER | -
MNXR443_i: citrate hydro-lyase (cis-aconitate-forming) | H2O + cis-aconitate(3-) <=> citrate | intracellular | 4.2.1.3, 4.2.1.4 | BC1002_3339 or BC1002_5190 or BC1002_6090 or MetaCyc_GJ7J_6186_MONOMER or MetaCyc_GJ7J_4412_MONOMER or MetaCyc_GJ7J_5271_MONOMER | -
MNXR389_i: acetyl-CoA:oxaloacetate C-acetyltransferase [(pro-S)-carboxymethyl-forming, ADP-phosphorylating] | CoA + citrate + ATP <=> acetyl-CoA(4-) + oxaloacetate + ADP + phosphate | intracellular | 2.3.3.8, 4.1.3.6 | BC1002_2442 or BC1002_4096 or BC1002_5202 or BC1002_5194 or BC1002_5325 or BC1002_5359 | -
MNXR15075_i: acetyl-CoA:enzyme N6-(dihydrolipoyl)lysine S-acetyltransferase | dihydrolipoylprotein + acetyl-CoA(4-) <=> CoA + [Dihydrolipoyllysine-residue acetyltransferase] S-acetyldihydrolipoyllysine | intracellular | 2.3.1.12 | BC1002_1902 or BC1002_5941 or BC1002_6671 or BC1002_1199 or BC1002_1901 or BC1002_1903 or BC1002_5371 or BC1002_5942 or BC1002_5943 or BC1002_6669 or BC1002_6670 | -
MNXR3464_i: (S)-malate:NAD+ oxidoreductase | H(+) + NADH(2-) + oxaloacetate <=> NAD(+) + (S)-malate | intracellular | 1.1.1.299, 1.1.1.37, 1.1.1.38 | BC1002_5195 | -
MNXR2338_i: (S)-malate hydro-lyase (fumarate-forming) | H2O + fumarate(2-) <=> (S)-malate | intracellular | 4.2.1.2 | BC1002_1030 or BC1002_2178 or MetaCyc_GJ7J_2221_MONOMER | -
MNXR60456_i: enzyme N6-(dihydrolipoyl)lysine:NAD+ oxidoreductase | H(+) + NADH(2-) + Enzyme N6-(lipoyl)lysine <=> dihydrolipoylprotein + NAD(+) | intracellular | 1.8.1.4 | BC1002_1199 or BC1002_1901 or BC1002_1197 or BC1002_1198 or BC1002_1902 or BC1002_1903 or BC1002_5371 or BC1002_5941 or BC1002_5942 or BC1002_5943 or BC1002_6669 or BC1002_6670 or BC1002_6671 | -
MNXR4383_i: ATP:oxaloacetate carboxy-lyase (transphosphorylating;phosphoenolpyruvate-forming) | CO(2) + ADP + phosphoenolpyruvate <=> ATP + oxaloacetate | intracellular | 4.1.1.49 | BC1002_0020 or BC1002_0773 | -
MNXR35686_i: Succinate:ubiquinone oxidoreductase | succinate(2-) + Ubiquinone <=> Ubiquinol + fumarate(2-) | intracellular | 1.3.5.1 | BC1002_3530 or BC1002_5197 or BC1002_5198 or BC1002_5199 or BC1002_5200 or BC1002_6385 | -
MNXR35657_i: Isocitrate:NADP+ oxidoreductase | H(+) + oxalatosuccinate(3-) + NADPH <=> NADP(+) + isocitrate(3-) | intracellular | 1.1.1.42 | BC1002_0850 or BC1002_2409 or BC1002_4714 | -
MNXR30609_i: isocitrate hydro-lyase (cis-aconitate-forming) | H2O + cis-aconitate(3-) <=> isocitrate(3-) | intracellular | 4.2.1.3 | BC1002_3339 or BC1002_5190 or BC1002_6090 | -

Genes: BC1002_1903, BC1002_5371, BC1002_5942, BC1002_5943, BC1002_6669, BC1002_6670, BC1002_0876, BC1002_0941, BC1002_0942, BC1002_3090, BC1002_3374, BC1002_1199, BC1002_1901, BC1002_1902, BC1002_5941, BC1002_6671, MetaCyc_GJ7J_6040_MONOMER, MetaCyc_GJ7J_6763_MONOMER, BC1002_1197, BC1002_1198, BC1002_0020, BC1002_0773, MetaCyc_GJ7J_21_MONOMER, BC1002_2552, BC1002_2553, BC1002_0850, BC1002_2409, BC1002_4714, MetaCyc_GJ7J_4794_MONOMER, MetaCyc_GJ7J_859_MONOMER, MetaCyc_GJ7J_2459_MONOMER, BC1002_1030, BC1002_2178, MetaCyc_GJ7J_2221_MONOMER, BC1002_3339, BC1002_5190, BC1002_6090, MetaCyc_GJ7J_6186_MONOMER, MetaCyc_GJ7J_4412_MONOMER, MetaCyc_GJ7J_5271_MONOMER, BC1002_2442, BC1002_4096, BC1002_5202, BC1002_5194, BC1002_5325, BC1002_5359, MetaCyc_GJ7J_4175_MONOMER, MetaCyc_GJ7J_5283_MONOMER, BC1002_5195, MetaCyc_GJ7J_167_MONOMER, MetaCyc_GJ7J_2995_MONOMER, BC1002_3530, BC1002_5197, BC1002_5198, BC1002_5199, BC1002_5200, BC1002_6385, MetaCyc_GJ7J_2736_MONOMER